Pyruvate oxidation in Roseburia hominis A2-183

Genome GCF_000225345.1 (Clostridia); 5 of 10 orthologous groups present.

- PorA, Pyruvate:ferredoxin oxidoreductase or related 2-oxoacid:ferredoxin oxidoreductase, alpha subunit (COG0674; EC 1.2.7.1): RHOM_RS00340 (WP_014078284.1, 783 aa), RHOM_RS04755 (WP_014079132.1, 1181 aa)
- PorB, Pyruvate:ferredoxin oxidoreductase or related 2-oxoacid:ferredoxin oxidoreductase, beta subunit (COG1013; EC 1.2.7.1): RHOM_RS00340 (WP_014078284.1, 783 aa), RHOM_RS04755 (WP_014079132.1, 1181 aa)
- PorG, Pyruvate:ferredoxin oxidoreductase or related 2-oxoacid:ferredoxin oxidoreductase, gamma subunit (COG1014; EC 1.2.7.1): RHOM_RS00345 (WP_242823153.1, 363 aa), RHOM_RS04755 (WP_014079132.1, 1181 aa)
- PorD, Pyruvate:ferredoxin oxidoreductase or related 2-oxoacid:ferredoxin oxidoreductase, delta subunit (COG1144; EC 1.2.7.1): RHOM_RS00345 (WP_242823153.1, 363 aa), RHOM_RS04755 (WP_014079132.1, 1181 aa)
- PflD, Pyruvate-formate lyase (COG1882; EC 2.3.1.54): RHOM_RS02105 (WP_014078605.1, 742 aa)
Not found in this genome: AcoB (COG0022), AceF (COG0508), AcoA (COG1071), AceE (COG2609), PDC1 (COG3961)
